pseudouridine degradation

Organism: Prunus avium
Source: SweetcherryCyc enzyme list, placed on PMN pathways by enzyme name (computationally predicted pathway/genome database)

Steps:
1. pseudouridine + ATP => H+ + pseudouridine 5'-phosphate + ADP (EC 2.7.1.83; PSEUDOURIDINE-KINASE-RXN)
   enzyme: pseudouridine kinase, encoded by PAV_SC0004226.1_G030.1.MK
2. H2O + pseudouridine 5'-phosphate => D-ribofuranose 5-phosphate + uracil (EC 4.2.1.70; RXN0-5398)
   enzyme: pseudouridine-5'-phosphate glycosidase, encoded by PAV_SC0000829.1_G540.1.MK, PAV_SC0000830.1_G410.1.MK, PAV_SC0000375.1_G330.1.MK

Genes (4): PAV_SC0004226.1_G030.1.MK, PAV_SC0000829.1_G540.1.MK, PAV_SC0000830.1_G410.1.MK, PAV_SC0000375.1_G330.1.MK

Identifier: PWY-6019
Pathway class: Purine Nucleotide Degradation
Evidence in the reference record: computational

Summary (from the reference record of this pathway):
A bewildering number of post-transcriptional modifications are introduced into cellular RNAs by different enzymes [PMID 12581659]. The most abundant post-transcriptional nucleobase modification in cellular RNAs is the isomerization of uridine to pseudouridine, which is carried out by the enzyme pseudouridine synthase in a reaction that does not require any cofactors. In pseudouridine uracil is bound to the to ribose through C5 rather than through N1 as is the case for uridine. The synthase severs the normal glycosidic C-N bond of uridine, flips the uracil moiety along its N3-C6 axis, and forms a glycosidic C-C bond with C5. Pseudouridine is one of few molecules that have a glycosidic C-C bond.

Pseudouridine synthases belong to four different families, which are represented in Escherichia coli by the truA, truB, rluA and rsuA. The only sequence element that is absolutely conserved among the four families of enzymes is a catalytic aspartic acid [PMID 9425056, 11720289, 10428788].

Pseudouridylation is found in organisms from all kingdoms. Mammalian rRNA contains about 100 pseudouridines per ribosome, and tRNAs contain an average of 3 - 4 pseudouridines. While many eukaryotes possess the ability to degrade pseudouridine, mammals appear to have lost this ability, and pseudouridine is excreted in their urine.

Pseudouridine has been shown to serve as a source of uracil for a strain of Escherichia coli that is deficient in pyrimidine synthesis [PMID 4882030]. It was shown that pseudouridine was first phosphorylated by a kinase to pseudouridine 5'-phosphate [PMID 4334133], followed by hydrolysis to D-ribose 5-phosphate and uracil [PMID 4912525]. The genes encoding these two enzymes have been discovered in Escherichia coli UTI89, a uropathogenic strain [PMID 18591240]. The genes were cloned, and the enzymes were purified and characterized, conforming the proposed function.

Similar genes were found in the genomes of many bacteria and almost all eukaryotes [PMID 18591240].
